Organism: Aminomonas paucivorans DSM 12260, genome GCF_000165795.1 (Synergistota); 4 of 12 orthologous groups of one pathway present.

- RlmK, 23S rRNA G2069 N7-methylase RlmK or C1962 C5-methylase RlmI (COG1092; EC 2.1.1.264): APAU_RS04600 (WP_006300527.1, 398 aa)
- RlmN, 23S rRNA A2503 and tRNA A37 adenine C2-methylase RlmN (COG0820; EC 2.1.1.192): APAU_RS12945 (WP_006300398.1, 635 aa)
- RluA, 23S rRNA- or tRNA-specific pseudouridine synthase RluA (COG0564; EC 5.4.99.28;EC 5.4.99.29): APAU_RS02815 (WP_006300156.1, 308 aa), APAU_RS06910 (WP_006301004.1, 344 aa)
- YhaM, 23S rRNA maturation 3'-5' exoribonuclease YhaM (COG3481): APAU_RS02810 (WP_006300155.1, 341 aa)
Not found in this genome: RlmE (COG0293), RlmF (COG3129), RlmH (COG1576), RlmJ (COG2961), RlmL (COG0116), RlmM (COG2933), RlhA (COG0826), MrnC (COG1939)

Pathway or system: 23S rRNA modification.
